# Pyrimidine metabolism - Paracoccus fistulariae
KEGG pathway pfis00240
Organism: Paracoccus fistulariae (Prokaryotes > Bacteria > Alphaproteobacteria > Paracoccus)
Projected from a reference pathway through KEGG orthologs, so not all of it need apply to this organism.
Only part of this genome's gene assignments is listed here.
Class: Metabolism > Nucleotide metabolism

[Pyrimidine deoxyribonucleotide biosynthesis, UDP => dTTP (module M00938, complete in this genome)]
Step 1: UDP => dUDP. dUDP + Thioredoxin disulfide + H2O <=> Thioredoxin + UDP (R02018, EC 1.17.4.1). Catalysed by ribonucleoside-diphosphate reductase beta chain: nrdF (JHX87_05845).
Step 2: dUDP <=> dUTP. ATP + dUDP <=> ADP + dUTP (R02331, EC 2.7.4.6). Catalysed by nucleoside-diphosphate kinase: ndk (JHX87_09880).
Step 3: dUTP => dUMP. dUTP + H2O <=> dUMP + Diphosphate (R02100, EC 3.6.1.23). Catalysed by dUTP diphosphatase: dut (JHX87_06165).
Step 4: dUMP => dTMP. Reaction R02101 or R06613.
Step 5: dTMP => dTDP. ATP + dTMP <=> ADP + dTDP (R02094, EC 2.7.4.9). Catalysed by dTMP kinase: tmk (JHX87_16940).
Step 6: dTDP <=> dTTP. ATP + dTDP <=> ADP + dTTP (R02093, EC 2.7.4.6). Catalysed by nucleoside-diphosphate kinase: ndk.

[Pyrimidine degradation, uracil => beta-alanine, thymine => 3-aminoisobutanoate (module M00046, complete in this genome)]
Step 1: Uracil <=> 5,6-Dihydrouracil. 5,6-Dihydrouracil + NAD+ <=> Uracil + NADH + H+ (R00977, EC 1.3.1.1). Catalysed by dihydropyrimidine dehydrogenase (NAD+) subunit PreA: preA (JHX87_02630).
Step 2: 5,6-Dihydrouracil <=> 3-Ureidopropionate. 5,6-Dihydrouracil + H2O <=> 3-Ureidopropionate (R02269, EC 3.5.2.2). Catalysed by dihydropyrimidinase: hydA (JHX87_02685), hydA (JHX87_03115).
Step 3: 3-Ureidopropionate => beta-Alanine. Reaction R00905.
Step 4: New starting compound: Thymine <=> (R)-5,6-Dihydrothymine. (R)-5,6-Dihydrothymine + NAD+ <=> Thymine + NADH + H+ (R11026, EC 1.3.1.1). Catalysed by dihydropyrimidine dehydrogenase (NAD+) subunit PreA: preA.
Step 5: (R)-5,6-Dihydrothymine <=> (R)-3-Ureidoisobutyrate. (R)-5,6-Dihydrothymine + H2O <=> (R)-3-Ureidoisobutyrate (R03055, EC 3.5.2.2). Catalysed by dihydropyrimidinase: hydA.
Step 6: (R)-3-Ureidoisobutyrate => (R)-3-Amino-2-methylpropanoate. Reaction R04666.

[Pyrimidine ribonucleotide biosynthesis, UMP => UDP/UTP,CDP/CTP (module M00052, partly present)]
Step 1: UMP <=> UDP. Reaction R00158.
Step 2: UDP <=> UTP. ATP + UDP <=> ADP + UTP (R00156, EC 2.7.4.6). Catalysed by nucleoside-diphosphate kinase: ndk.
Step 3: UTP => CTP. ATP + UTP + Ammonia <=> ADP + Orthophosphate + CTP (R00571, EC 6.3.4.2). Catalysed by CTP synthase: JHX87_14815. Alternatively: ATP + UTP + L-Glutamine + H2O <=> ADP + Orthophosphate + CTP + L-Glutamate (R00573, EC 6.3.4.2). Catalysed by CTP synthase: JHX87_14815.
Step 4: CTP <=> CDP. ATP + CDP <=> ADP + CTP (R00570, EC 2.7.4.6). Catalysed by nucleoside-diphosphate kinase: ndk.

[Deoxyribonucleotide biosynthesis, ADP/GDP/CDP/UDP => dATP/dGTP/dCTP/dUTP (module M00053, partly present)]
Step 1: ADP => dADP. dADP + Thioredoxin disulfide + H2O <=> Thioredoxin + ADP (R02017, EC 1.17.4.1). Catalysed by ribonucleoside-diphosphate reductase beta chain: nrdF.
Step 2: dADP => dATP. ATP + dADP <=> ADP + dATP (R01137, EC 2.7.4.6). Catalysed by nucleoside-diphosphate kinase: ndk.
Step 3: New starting compound: GDP => dGDP. dGDP + Thioredoxin disulfide + H2O <=> GDP + Thioredoxin (R02019, EC 1.17.4.1). Catalysed by ribonucleoside-diphosphate reductase beta chain: nrdF.
Step 4: dGDP => dGTP. ATP + dGDP <=> ADP + dGTP (R01857, EC 2.7.4.6). Catalysed by nucleoside-diphosphate kinase: ndk.
Step 5: New starting compound: CDP => dCDP. dCDP + Thioredoxin disulfide + H2O <=> Thioredoxin + CDP (R02024, EC 1.17.4.1). Catalysed by ribonucleoside-diphosphate reductase beta chain: nrdF.
Step 6: dCDP <=> dCTP. ATP + dCDP <=> ADP + dCTP (R02326, EC 2.7.4.6). Catalysed by nucleoside-diphosphate kinase: ndk.
Step 7: New starting compound: UDP => dUDP. Reaction R02018 (nrdF), as in step 1 of module M00938.
Step 8: dUDP <=> dUTP. Reaction R02331 (ndk), as in step 2 of module M00938.

[Further reactions]
- L-Glutamine => Carbamoyl phosphate. 2 ATP + L-Glutamine + HCO3- + H2O <=> 2 ADP + Orthophosphate + L-Glutamate + Carbamoyl phosphate (R00575, EC 6.3.5.5). Catalysed by carbamoyl-phosphate synthase large subunit: carB (JHX87_13085); carbamoyl-phosphate synthase small subunit: carA (JHX87_07415).
- N-Carbamoyl-L-aspartate <=> (S)-Dihydroorotate. (S)-Dihydroorotate + H2O <=> N-Carbamoyl-L-aspartate (R01993, EC 3.5.2.3). Catalysed by dihydroorotase: pyrC (JHX87_10660), pyrC (JHX87_17515).
- Orotidine 5'-phosphate => UMP. Orotidine 5'-phosphate <=> UMP + CO2 (R00965, EC 4.1.1.23). Catalysed by orotidine-5'-phosphate decarboxylase: pyrF (JHX87_13125).
- Uracil => UMP. UMP + Diphosphate <=> Uracil + 5-Phospho-alpha-D-ribose 1-diphosphate (R00966, EC 2.4.2.9). Catalysed by uracil phosphoribosyltransferase: upp (JHX87_17250).
- UMP => Uridine. UMP + H2O <=> Uridine + Orthophosphate (R00963, EC 3.1.3.5). Catalysed by 5'/3'-nucleotidase: surE (JHX87_05105).
- dUMP => dUDP. ATP + dUMP <=> ADP + dUDP (R02098, EC 2.7.4.9). Catalysed by dTMP kinase: tmk.
- dUMP => Deoxyuridine. dUMP + H2O <=> Deoxyuridine + Orthophosphate (R02102, EC 3.1.3.5). Catalysed by 5'/3'-nucleotidase: surE.
- Deoxyuridine => dUMP. ATP + Deoxyuridine <=> ADP + dUMP (R02099, EC 2.7.1.21). Catalysed by thymidine kinase: JHX87_16955.
- dTMP => Thymidine. dTMP + H2O <=> Thymidine + Orthophosphate (R01569, EC 3.1.3.5). Catalysed by 5'/3'-nucleotidase: surE.
- Thymidine => dTMP. ATP + Thymidine <=> ADP + dTMP (R01567, EC 2.7.1.21). Catalysed by thymidine kinase: JHX87_16955.
- dTTP => dTMP. dTTP + H2O <=> dTMP + Diphosphate (R11323, EC 3.6.1.9, 3.6.1.-). Catalysed by nucleoside triphosphate diphosphatase: mazG (JHX87_07350); nucleoside triphosphate pyrophosphatase: maf (JHX87_06005).
- UTP => UMP. UTP + H2O <=> UMP + Diphosphate (R00662, EC 3.6.1.9, 3.6.1.-). Catalysed by nucleoside triphosphate diphosphatase: mazG; nucleoside triphosphate pyrophosphatase: maf.
- CTP => CMP. CTP + H2O <=> CMP + Diphosphate (R00515, EC 3.6.1.9, 3.6.1.-). Catalysed by nucleoside triphosphate diphosphatase: mazG; nucleoside triphosphate pyrophosphatase: maf.
- CMP => Cytidine. CMP + H2O <=> Cytidine + Orthophosphate (R00511, EC 3.1.3.5). Catalysed by 5'/3'-nucleotidase: surE.
- CMP <=> CDP. ATP + CMP <=> ADP + CDP (R00512, EC 2.7.4.25). Catalysed by CMP/dCMP kinase: JHX87_04450.
- dCMP => Deoxycytidine. dCMP + H2O <=> Deoxycytidine + Orthophosphate (R01664, EC 3.1.3.5). Catalysed by 5'/3'-nucleotidase: surE.
- dCMP <=> dCDP. ATP + dCMP <=> ADP + dCDP (R01665, EC 2.7.4.25). Catalysed by CMP/dCMP kinase: JHX87_04450.
- 2'-Deoxy-5-hydroxymethylcytidine-5'-diphosphate => 2'-Deoxy-5-hydroxymethylcytidine-5'-triphosphate. 2'-Deoxy-5-hydroxymethylcytidine-5'-diphosphate + ATP <=> 2'-Deoxy-5-hydroxymethylcytidine-5'-triphosphate + ADP (R00139, EC 2.7.4.6). Catalysed by nucleoside-diphosphate kinase: ndk.
- 3'-UMP => Uridine. 3'-UMP + H2O <=> Uridine + Orthophosphate (R01877, EC 3.1.3.6). Catalysed by 5'/3'-nucleotidase: surE.
- 3'-CMP => Cytidine. 3'-CMP + H2O <=> Cytidine + Orthophosphate (R02370, EC 3.1.3.6). Catalysed by 5'/3'-nucleotidase: surE.

[Modules complete in this genome]
- Pyrimidine degradation, uracil => beta-alanine, thymine => 3-aminoisobutanoate (M00046)
- Pyrimidine deoxyribonucleotide biosynthesis, UDP => dTTP (M00938)
